L-alanine degradation via dehydrogenase pathway in Metabacillus mangrovi

Class: Amino-acid degradation. Proteins placed by automatic annotation (unreviewed entries).

Sub-pathway: NH(3) and pyruvate from L-alanine
Step 1 of 1: alanine dehydrogenase (EC 1.4.1.1). Genes: ald (GKZ89_10495, A0A7X2V5A0)
  L-alanine + NAD(+) + H2O = pyruvate + NH4(+) + NADH + H(+) [RHEA:18405]
